L-methionine biosynthesis via de novo pathway in Streptomyces alkaliphilus

Class: Amino-acid biosynthesis. Proteins placed by automatic annotation (unreviewed entries).

Sub-pathway: L-homoserine from L-aspartate
Step 1 of 3: aspartate kinase (EC 2.7.2.4). Genes: FNQ90_19655 (A0A7W3TG86)
  L-aspartate + ATP = 4-phospho-L-aspartate + ADP [RHEA:23776]
Step 2 of 3: aspartate-semialdehyde dehydrogenase (EC 1.2.1.11). Genes: asd (FNQ90_15940, A0A7W3TET4)
  L-aspartate 4-semialdehyde + phosphate + NADP(+) = 4-phospho-L-aspartate + NADPH + H(+) [RHEA:24284]
Step 3 of 3: homoserine dehydrogenase (EC 1.1.1.3). Genes: FNQ90_17535 (A0A7W3Y2Y8)
  L-homoserine + NAD(+) = L-aspartate 4-semialdehyde + NADH + H(+) [RHEA:15757]
  L-homoserine + NADP(+) = L-aspartate 4-semialdehyde + NADPH + H(+) [RHEA:15761]
